Lipoprotein biosynthesis (diacylglyceryl transfer) in Psychrobacter aquaticus CMS 56

Class: Protein modification. Proteins placed by automatic annotation (unreviewed entries).

Member: phosphatidylglycerol--prolipoprotein diacylglyceryl transferase (EC 2.5.1.145). Genes: lgt (M917_0115, U4TEL8)
  L-cysteinyl-[prolipoprotein] + a 1,2-diacyl-sn-glycero-3-phospho-(1'-sn-glycerol) = an S-1,2-diacyl-sn-glyceryl-L-cysteinyl-[prolipoprotein] + sn-glycerol 1-phosphate + H(+) [RHEA:56712]
